Organism: Kluyvera cryocrescens. Proteins placed by automatic annotation (unreviewed entries).

Sub-pathway: dUMP from dCTP (dUTP route)
Step 1 of 2: dCTP deaminase (EC 3.5.4.13). Genes: dcd (NCTC12993_05489, A0A2X3GDP9)
  dCTP + H2O + H(+) = dUTP + NH4(+) [RHEA:22680]

Pathway: dUMP biosynthesis (pyrimidine metabolism) in Kluyvera cryocrescens.
